Pathway: Dioxin degradation - Actinoplanes sichuanensis
KEGG pathway asic00621
Organism: Actinoplanes sichuanensis (Prokaryotes > Bacteria > Actinomycetota > Actinoplanes)
Derived from the reference map by orthology, which does not show that the pathway is active here.
Class: Metabolism > Xenobiotics biodegradation and metabolism

[Reactions]
  2-Hydroxy-2,4-pentadienoate => 4-Hydroxy-2-oxopentanoate. 2-Hydroxy-2,4-pentadienoate + H2O <=> 4-Hydroxy-2-oxopentanoate (R02601, EC 4.2.1.80). Catalysed by 2-keto-4-pentenoate hydratase: Q0Z83_065650.
  4-Hydroxy-2-oxopentanoate => Pyruvate + Acetaldehyde. Acetaldehyde + Pyruvate <=> 4-Hydroxy-2-oxopentanoate (R00750, EC 4.1.3.39). Catalysed by 4-hydroxy 2-oxovalerate aldolase: dmpG (Q0Z83_065630).
  Acetaldehyde => Acetyl-CoA. Acetaldehyde + CoA + NAD+ <=> Acetyl-CoA + NADH + H+ (R00228, EC 1.2.1.10). Catalysed by acetaldehyde dehydrogenase: Q0Z83_065640.
  2-Hydroxymuconate <=> gamma-Oxalocrotonate (R03966, EC 5.3.2.6). Catalysed by 4-oxalocrotonate tautomerase: Q0Z83_045710.
